C21-steroid hormone metabolism in Accipiter nisus

Class: Lipid metabolism. Proteins placed by automatic annotation (unreviewed entries).

Member: cholesterol monooxygenase (side-chain-cleaving) (EC 1.14.15.6). Genes: ENSANIG00000007302.1 (A0A8B9MPR3)
  6 reduced [adrenodoxin] + cholesterol + 3 O2 + 6 H(+) = 4-methylpentanal + pregnenolone + 6 oxidized [adrenodoxin] + 4 H2O [RHEA:35739]
